N-acetylneuraminate degradation in Lactiplantibacillus fabifermentans DSM 21115

Class: Amino-sugar metabolism. Proteins placed by automatic annotation (unreviewed entries).

Sub-pathway: D-fructose 6-phosphate from N-acetylneuraminate
Step 3 of 5: N-acylglucosamine-6-phosphate 2-epimerase (EC 5.1.3.9). Genes: nanE (DY78_GL001860, A0A0R2NHB8)
  an N-acyl-D-glucosamine 6-phosphate = an N-acyl-D-mannosamine 6-phosphate [RHEA:23932]
Step 5 of 5: glucosamine-6-phosphate deaminase (EC 3.5.99.6). Genes: nagB (DY78_GL001898, A0A0R2NW84)
  alpha-D-glucosamine 6-phosphate + H2O = beta-D-fructose 6-phosphate + NH4(+) [RHEA:12172]
